Pathway: Glyoxylate and dicarboxylate metabolism - Pseudomonas cannabina pv. alisalensis
KEGG pathway pcab00630
Organism: Pseudomonas cannabina pv. alisalensis (Prokaryotes > Bacteria > other Gammaproteobacteria > Pseudomonas)
Derived from the reference map by orthology, which does not show that the pathway is active here.
Class: Metabolism > Carbohydrate metabolism

Glyoxylate cycle (module M00012, partly present):
1) Acetyl-CoA + Oxaloacetate <=> Citrate. Citrate + CoA <=> Acetyl-CoA + H2O + Oxaloacetate (R00351, EC 2.3.3.1, 2.3.3.5). Catalysed by citrate synthase: gltA (JGS08_16855); 2-methylcitrate synthase: prpC (JGS08_16440).
2) Citrate <=> cis-Aconitate. Citrate <=> cis-Aconitate + H2O (R01325, EC 4.2.1.3). Catalysed by aconitate hydratase 2 / 2-methylisocitrate dehydratase: acnB (JGS08_09365); aconitate hydratase A / 2-methylisocitrate dehydratase: acnA (JGS08_17710).
3) cis-Aconitate <=> Isocitrate. Isocitrate <=> cis-Aconitate + H2O (R01900, EC 4.2.1.3). Catalysed by aconitate hydratase 2 / 2-methylisocitrate dehydratase: acnB; aconitate hydratase A / 2-methylisocitrate dehydratase: acnA.
4) Isocitrate => Glyoxylate. Isocitrate <=> Succinate + Glyoxylate (R00479, EC 4.1.3.1). Catalysed by isocitrate/methylisocitrate lyase: aceA (JGS08_10915).
5) Acetyl-CoA + Glyoxylate <=> (S)-Malate. (S)-Malate + CoA <=> Acetyl-CoA + H2O + Glyoxylate (R00472, EC 2.3.3.9). Catalysed by malate synthase: JGS08_01635, JGS08_10240.
6) (S)-Malate <=> Oxaloacetate. Reaction R00342. No gene is listed for this step.

Further reactions:
- Acetyl-CoA => Acetoacetyl-CoA. 2 Acetyl-CoA <=> CoA + Acetoacetyl-CoA (R00238, EC 2.3.1.9). Catalysed by acetyl-CoA C-acetyltransferase: JGS08_04380, JGS08_11870, JGS08_22690.
- (R)-3-Hydroxybutanoyl-CoA => Crotonoyl-CoA. (R)-3-Hydroxybutanoyl-CoA <=> Crotonoyl-CoA + H2O (R03027, EC 4.2.1.55). Catalysed by 3-hydroxybutyryl-CoA dehydratase: JGS08_19785.
- Crotonoyl-CoA => (2S)-Ethylmalonyl-CoA. (2S)-Ethylmalonyl-CoA + NADP+ <=> Crotonoyl-CoA + CO2 + NADPH + H+ (R09291, EC 1.3.1.85). Catalysed by crotonyl-CoA carboxylase/reductase: ccrA (JGS08_03260).
- Propanoyl-CoA => (S)-Methylmalonyl-CoA. ATP + Propanoyl-CoA + HCO3- <=> ADP + Orthophosphate + (S)-Methylmalonyl-CoA (R01859, EC 6.4.1.3). Catalysed by acetyl-CoA/propionyl-CoA/long-chain acyl-CoA carboxylase, biotin carboxylase, biotin carboxyl carrier protein: JGS08_23980.
- 2-Phosphoglycolate => Glycolate. 2-Phosphoglycolate + H2O <=> Glycolate + Orthophosphate (R01334, EC 3.1.3.18). Catalysed by phosphoglycolate phosphatase: JGS08_02010, JGS08_08960.
- Glycolate + Oxygen <=> Glyoxylate + Hydrogen peroxide (R00475, EC 1.1.3.15). Catalysed by glycolate dehydrogenase FAD-linked subunit: glcD (JGS08_10260); glycolate dehydrogenase FAD-binding subunit: glcE (JGS08_10255); glycolate dehydrogenase iron-sulfur subunit: glcF (JGS08_10250).
- Hydrogen peroxide => Oxygen. 2 Hydrogen peroxide <=> Oxygen + 2 H2O (R00009, EC 1.11.1.6). Catalysed by catalase: katB (JGS08_10135).
- Glyoxylate + L-Glutamate => 2-Oxoglutarate + Glycine. Glycine + 2-Oxoglutarate <=> Glyoxylate + L-Glutamate (R00372, EC 2.6.1.-). Catalysed by 2-aminoadipate transaminase: JGS08_17630.
- Glyoxylate => Glycine. L-Alanine + Glyoxylate <=> Pyruvate + Glycine (R00369, EC 2.6.1.-). Catalysed by 2-aminoadipate transaminase: JGS08_17630.
- Glycine => L-Serine. 5,10-Methylenetetrahydrofolate + Glycine + H2O <=> Tetrahydrofolate + L-Serine (R00945, EC 2.1.2.1). Catalysed by glycine hydroxymethyltransferase: JGS08_01295, JGS08_03555.
- Hydroxypyruvate => D-Glycerate. D-Glycerate + NAD+ <=> Hydroxypyruvate + NADH + H+ (R01388, EC 1.1.1.81). Catalysed by glyoxylate/hydroxypyruvate/2-ketogluconate reductase: JGS08_05660; glyoxylate/hydroxypyruvate reductase: JGS08_00410.
- Hydroxypyruvate => D-Glycerate. D-Glycerate + NADP+ <=> Hydroxypyruvate + NADPH + H+ (R01392, EC 1.1.1.79, 1.1.1.81). Catalysed by glyoxylate/hydroxypyruvate/2-ketogluconate reductase: JGS08_05660; glyoxylate/hydroxypyruvate reductase: JGS08_00410.
- Glycine => Ammonia. Glycine + Tetrahydrofolate + NAD+ <=> 5,10-Methylenetetrahydrofolate + Ammonia + CO2 + NADH + H+ (R01221, EC 1.4.1.27). Catalysed by glycine cleavage system P protein (glycine dehydrogenase): gcvP (JGS08_19360); dihydrolipoyl dehydrogenase: lpdA (JGS08_16820); glycine cleavage system T protein (aminomethyltransferase): gcvT (JGS08_00605), gcvT (JGS08_19365); glycine cleavage system H protein: gcvH (JGS08_00610), gcvH (JGS08_19355).
- Glycolaldehyde <=> Glycolate. Glycolaldehyde + NAD+ + H2O <=> Glycolate + NADH + H+ (R01333, EC 1.2.1.21). Catalysed by lactaldehyde dehydrogenase / glycolaldehyde dehydrogenase: aldA (JGS08_15585).
- Glycolate <=> Glyoxylate. Glycolate + NADP+ <=> Glyoxylate + NADPH + H+ (R00465, EC 1.1.1.79). Catalysed by glyoxylate/hydroxypyruvate/2-ketogluconate reductase: JGS08_05660; glyoxylate/hydroxypyruvate reductase: JGS08_00410.
- Glycolate => Glyoxylate. Glycolate + Acceptor <=> Glyoxylate + Reduced acceptor (R00476, EC 1.1.99.14). Catalysed by glycolate dehydrogenase FAD-linked subunit: glcD; glycolate dehydrogenase FAD-binding subunit: glcE; glycolate dehydrogenase iron-sulfur subunit: glcF.
- L-Glutamate => L-Glutamine. ATP + L-Glutamate + Ammonia <=> ADP + Orthophosphate + L-Glutamine (R00253, EC 6.3.1.2). Catalysed by glutamine synthetase: glnT (JGS08_15180), glnA (JGS08_24730), JGS08_24980, JGS08_24985.
- Hydroxypyruvate <=> 2-Hydroxy-3-oxopropanoate (R01394, EC 5.3.1.22). Catalysed by hydroxypyruvate isomerase: JGS08_20875.
- D-Glycerate => 2-Phospho-D-glycerate. D-Glycerate + ATP <=> 2-Phospho-D-glycerate + ADP (R08572, EC 2.7.1.165). Catalysed by glycerate 2-kinase: JGS08_11345.
- Acetate => Acetyl-CoA. ATP + Acetate + CoA <=> AMP + Diphosphate + Acetyl-CoA (R00235, EC 6.2.1.1). Catalysed by acetyl-CoA synthetase: acs (JGS08_06945).
- 4-Hydroxy-2-oxoglutarate <=> Pyruvate + Glyoxylate (R00470, EC 4.1.3.42). Catalysed by 2-dehydro-3-deoxyphosphogluconate aldolase / (4S)-4-hydroxy-2-oxoglutarate aldolase: JGS08_19230.
- N-Formylderivatives => Formate. Formamide + H2O <=> Formate + Ammonia (R00524, EC 3.5.1.49). Catalysed by formamidase: JGS08_19000.
- N-Formylderivatives => Formate. N-Formyl-L-glutamate + H2O <=> Formate + L-Glutamate (R00525, EC 3.5.1.68). Catalysed by N-formylglutamate deformylase: hutG (JGS08_24835).
- N-Formylderivatives => Formate. 10-Formyltetrahydrofolate + H2O <=> Formate + Tetrahydrofolate (R00944, EC 3.5.1.10). Catalysed by formyltetrahydrofolate deformylase: purU (JGS08_01270), purU (JGS08_15410), purU (JGS08_21075).
- meso-Tartaric acid <=> 2-Hydroxy-3-oxosuccinate. meso-Tartaric acid + NAD+ <=> 2-Hydroxy-3-oxosuccinate + NADH + H+ (R02545, EC 1.1.1.93). Catalysed by tartrate dehydrogenase/decarboxylase / D-malate dehydrogenase: JGS08_14250.
- (R,R)-Tartaric acid <=> 2-Hydroxy-3-oxosuccinate. (R,R)-Tartaric acid + NAD+ <=> 2-Hydroxy-3-oxosuccinate + NADH + H+ (R06180, EC 1.1.1.93). Catalysed by tartrate dehydrogenase/decarboxylase / D-malate dehydrogenase: JGS08_14250.

Compounds on the reference map, across all species:
Oxygen; CO2; Ammonia; Pyruvate; Acetyl-CoA; L-Glutamate; 2-Oxoglutarate; Hydrogen peroxide; Acetate; Oxaloacetate; Glycine; Succinate; Glyoxylate; L-Aspartate; Formate; L-Glutamine; L-Serine; Succinyl-CoA; Propanoyl-CoA; Glycerone phosphate; Butanoyl-CoA; (S)-Malate; Citrate; Glycolate; Hydroxypyruvate; 3-Phospho-D-glycerate; Oxalate; D-Glycerate; Glycolaldehyde; Isocitrate; Oxalyl-CoA; Acetoacetyl-CoA; cis-Aconitate; meso-Tartaric acid; 2-Phospho-D-glycerate; (S)-Methylmalonyl-CoA; Formyl-CoA; Crotonoyl-CoA; Pentanoyl-CoA; (R,R)-Tartaric acid; Dihydroxyfumarate; 2-Phosphoglycolate; 4-Hydroxy-2-oxoglutarate; 2-Hydroxy-3-oxopropanoate; D-Ribulose 1,5-bisphosphate; (R)-Methylmalonyl-CoA; Ethylene glycol; Mesaconate; 3-Ethylmalate; 3-Oxalomalate; 3-Propylmalate; Formyl phosphate; 2-Hydroxy-3-oxoadipate; 2-Hydroxy-3-oxosuccinate; trans-2,3-Epoxysuccinate; (R)-3-Hydroxybutanoyl-CoA; L-threo-3-Methylaspartate; L-Malyl-CoA; Iminoaspartate; L-erythro-3-Methylmalyl-CoA; 2-Methylfumaryl-CoA; N-Formylderivatives; (2S)-Ethylmalonyl-CoA; (2S)-Methylsuccinyl-CoA; D-erythro-3-Hydroxyaspartate; (2R)-Ethylmalonyl-CoA; D-Ribulose 1-phosphate

Modules complete in this genome:
- Glycine cleavage system (M00621)

Related pathways:
- Glycolysis / Gluconeogenesis; Citrate cycle (TCA cycle); Pentose phosphate pathway; Ascorbate and aldarate metabolism; Fatty acid degradation; Purine metabolism; Alanine, aspartate and glutamate metabolism; Glycine, serine and threonine metabolism; Cysteine and methionine metabolism; Pyruvate metabolism; Carbon fixation by Calvin cycle; Vitamin B6 metabolism; Nitrogen metabolism
